Fatty acid elongation - Dendronephthya gigantea (soft corals)
KEGG pathway dgt00062
Organism: Dendronephthya gigantea (soft corals) (Eukaryotes > Animals > other Eumetazoa > Cnidarians)
Genes are placed on KEGG's reference pathway by orthology. The organism may not use every step.
Class: Metabolism > Lipid metabolism

Fatty acid elongation in mitochondria (module M00085, complete in this genome)
(1) Acyl-CoA + Acetyl-CoA => 3-Oxoacyl-CoA. Acyl-CoA + Acetyl-CoA <=> CoA + 3-Oxoacyl-CoA (R00391, EC 2.3.1.16). Catalysed by acetyl-CoA acyltransferase 2: 114518160; acetyl-CoA acyltransferase: 114540421, 114542419.
(2) 3-Oxoacyl-CoA <=> (3S)-3-Hydroxyacyl-CoA. (3S)-3-Hydroxyacyl-CoA + NAD+ <=> 3-Oxoacyl-CoA + NADH + H+ (R01778, EC 1.1.1.211). Catalysed by enoyl-CoA hydratase / long-chain 3-hydroxyacyl-CoA dehydrogenase: 114535097.
(3) (3S)-3-Hydroxyacyl-CoA <=> trans-2,3-Dehydroacyl-CoA. (3S)-3-Hydroxyacyl-CoA <=> trans-2,3-Dehydroacyl-CoA + H2O (R02685, EC 4.2.1.17). Catalysed by enoyl-CoA hydratase: 114530725; enoyl-CoA hydratase / long-chain 3-hydroxyacyl-CoA dehydrogenase: 114535097.
(4) trans-2,3-Dehydroacyl-CoA => Acyl-CoA. Acyl-CoA + NADP+ <=> trans-2,3-Dehydroacyl-CoA + NADPH + H+ (R07162, EC 1.3.1.38). Catalysed by mitochondrial enoyl-[acyl-carrier protein] reductase / trans-2-enoyl-CoA reductase: 114528846.
(5) From the substrate of step 1: Butanoyl-CoA + Acetyl-CoA => 3-Oxohexanoyl-CoA. Acetyl-CoA + Butanoyl-CoA <=> CoA + 3-Oxohexanoyl-CoA (R01177, EC 2.3.1.16). Catalysed by acetyl-CoA acyltransferase 2: 114518160; acetyl-CoA acyltransferase: 114540421, 114542419.
(6) 3-Oxohexanoyl-CoA <=> (S)-Hydroxyhexanoyl-CoA. (S)-Hydroxyhexanoyl-CoA + NAD+ <=> 3-Oxohexanoyl-CoA + NADH + H+ (R04748, EC 1.1.1.211). Catalysed by enoyl-CoA hydratase / long-chain 3-hydroxyacyl-CoA dehydrogenase: 114535097.
(7) (S)-Hydroxyhexanoyl-CoA <=> trans-Hex-2-enoyl-CoA. (S)-Hydroxyhexanoyl-CoA <=> trans-Hex-2-enoyl-CoA + H2O (R04749, EC 4.2.1.17). Catalysed by enoyl-CoA hydratase: 114530725; enoyl-CoA hydratase / long-chain 3-hydroxyacyl-CoA dehydrogenase: 114535097.
(8) trans-Hex-2-enoyl-CoA => Hexanoyl-CoA. trans-Hex-2-enoyl-CoA + NADPH + H+ <=> Hexanoyl-CoA + NADP+ (R06985, EC 1.3.1.38). Catalysed by mitochondrial enoyl-[acyl-carrier protein] reductase / trans-2-enoyl-CoA reductase: 114528846.
(9) Hexanoyl-CoA + Acetyl-CoA => 3-Oxooctanoyl-CoA. Hexanoyl-CoA + Acetyl-CoA <=> CoA + 3-Oxooctanoyl-CoA (R04747, EC 2.3.1.16). Catalysed by acetyl-CoA acyltransferase 2: 114518160; acetyl-CoA acyltransferase: 114540421, 114542419.
(10) 3-Oxooctanoyl-CoA <=> (S)-3-Hydroxyoctanoyl-CoA. (S)-3-Hydroxyoctanoyl-CoA + NAD+ <=> 3-Oxooctanoyl-CoA + NADH + H+ (R04745, EC 1.1.1.211). Catalysed by enoyl-CoA hydratase / long-chain 3-hydroxyacyl-CoA dehydrogenase: 114535097.
(11) (S)-3-Hydroxyoctanoyl-CoA <=> trans-Oct-2-enoyl-CoA. (S)-3-Hydroxyoctanoyl-CoA <=> trans-Oct-2-enoyl-CoA + H2O (R04746, EC 4.2.1.17). Catalysed by enoyl-CoA hydratase: 114530725; enoyl-CoA hydratase / long-chain 3-hydroxyacyl-CoA dehydrogenase: 114535097.
(12) trans-Oct-2-enoyl-CoA => Octanoyl-CoA. Octanoyl-CoA + NADP+ <=> trans-Oct-2-enoyl-CoA + NADPH + H+ (R03776, EC 1.3.1.38). Catalysed by mitochondrial enoyl-[acyl-carrier protein] reductase / trans-2-enoyl-CoA reductase: 114528846.
(13) Octanoyl-CoA + Acetyl-CoA => 3-Oxodecanoyl-CoA. Octanoyl-CoA + Acetyl-CoA <=> CoA + 3-Oxodecanoyl-CoA (R03778, EC 2.3.1.16). Catalysed by acetyl-CoA acyltransferase 2: 114518160; acetyl-CoA acyltransferase: 114540421, 114542419.
(14) 3-Oxodecanoyl-CoA <=> (S)-Hydroxydecanoyl-CoA. (S)-Hydroxydecanoyl-CoA + NAD+ <=> 3-Oxodecanoyl-CoA + NADH + H+ (R04743, EC 1.1.1.211). Catalysed by enoyl-CoA hydratase / long-chain 3-hydroxyacyl-CoA dehydrogenase: 114535097.
(15) (S)-Hydroxydecanoyl-CoA <=> trans-Dec-2-enoyl-CoA. (S)-Hydroxydecanoyl-CoA <=> trans-Dec-2-enoyl-CoA + H2O (R04744, EC 4.2.1.17). Catalysed by enoyl-CoA hydratase: 114530725; enoyl-CoA hydratase / long-chain 3-hydroxyacyl-CoA dehydrogenase: 114535097.
(16) trans-Dec-2-enoyl-CoA => Decanoyl-CoA. Decanoyl-CoA + NADP+ <=> trans-Dec-2-enoyl-CoA + NADPH + H+ (R04753, EC 1.3.1.38). Catalysed by mitochondrial enoyl-[acyl-carrier protein] reductase / trans-2-enoyl-CoA reductase: 114528846.
(17) Decanoyl-CoA + Acetyl-CoA => 3-Oxododecanoyl-CoA. Decanoyl-CoA + Acetyl-CoA <=> CoA + 3-Oxododecanoyl-CoA (R04742, EC 2.3.1.16). Catalysed by acetyl-CoA acyltransferase 2: 114518160; acetyl-CoA acyltransferase: 114540421, 114542419.
(18) 3-Oxododecanoyl-CoA <=> (S)-3-Hydroxydodecanoyl-CoA. (S)-3-Hydroxydodecanoyl-CoA + NAD+ <=> 3-Oxododecanoyl-CoA + NADH + H+ (R04741, EC 1.1.1.211). Catalysed by enoyl-CoA hydratase / long-chain 3-hydroxyacyl-CoA dehydrogenase: 114535097.
(19) (S)-3-Hydroxydodecanoyl-CoA <=> 2-trans-Dodecenoyl-CoA. (S)-3-Hydroxydodecanoyl-CoA <=> 2-trans-Dodecenoyl-CoA + H2O (R04170, EC 4.2.1.17). Catalysed by enoyl-CoA hydratase: 114530725; enoyl-CoA hydratase / long-chain 3-hydroxyacyl-CoA dehydrogenase: 114535097.
(20) 2-trans-Dodecenoyl-CoA => Lauroyl-CoA. Lauroyl-CoA + NADP+ <=> 2-trans-Dodecenoyl-CoA + NADPH + H+ (R03856, EC 1.3.1.38). Catalysed by mitochondrial enoyl-[acyl-carrier protein] reductase / trans-2-enoyl-CoA reductase: 114528846.
(21) Lauroyl-CoA + Acetyl-CoA => 3-Oxotetradecanoyl-CoA. Lauroyl-CoA + Acetyl-CoA <=> CoA + 3-Oxotetradecanoyl-CoA (R03858, EC 2.3.1.16). Catalysed by acetyl-CoA acyltransferase 2: 114518160; acetyl-CoA acyltransferase: 114540421, 114542419.
(22) 3-Oxotetradecanoyl-CoA <=> (S)-3-Hydroxytetradecanoyl-CoA. (S)-3-Hydroxytetradecanoyl-CoA + NAD+ <=> 3-Oxotetradecanoyl-CoA + NADH (R04739, EC 1.1.1.211). Catalysed by enoyl-CoA hydratase / long-chain 3-hydroxyacyl-CoA dehydrogenase: 114535097.
(23) (S)-3-Hydroxytetradecanoyl-CoA <=> trans-Tetradec-2-enoyl-CoA. (S)-3-Hydroxytetradecanoyl-CoA <=> trans-Tetradec-2-enoyl-CoA + H2O (R04740, EC 4.2.1.17). Catalysed by enoyl-CoA hydratase: 114530725; enoyl-CoA hydratase / long-chain 3-hydroxyacyl-CoA dehydrogenase: 114535097.
(24) trans-Tetradec-2-enoyl-CoA => Tetradecanoyl-CoA. Tetradecanoyl-CoA + NADP+ <=> trans-Tetradec-2-enoyl-CoA + NADPH + H+ (R03989, EC 1.3.1.38). Catalysed by mitochondrial enoyl-[acyl-carrier protein] reductase / trans-2-enoyl-CoA reductase: 114528846.
(25) Tetradecanoyl-CoA + Acetyl-CoA => 3-Oxopalmitoyl-CoA. Tetradecanoyl-CoA + Acetyl-CoA <=> CoA + 3-Oxopalmitoyl-CoA (R03991, EC 2.3.1.16). Catalysed by acetyl-CoA acyltransferase 2: 114518160; acetyl-CoA acyltransferase: 114540421, 114542419.
(26) 3-Oxopalmitoyl-CoA <=> (S)-3-Hydroxyhexadecanoyl-CoA. (S)-3-Hydroxyhexadecanoyl-CoA + NAD+ <=> 3-Oxopalmitoyl-CoA + NADH + H+ (R04737, EC 1.1.1.211). Catalysed by enoyl-CoA hydratase / long-chain 3-hydroxyacyl-CoA dehydrogenase: 114535097.
(27) (S)-3-Hydroxyhexadecanoyl-CoA <=> trans-Hexadec-2-enoyl-CoA. (S)-3-Hydroxyhexadecanoyl-CoA <=> trans-Hexadec-2-enoyl-CoA + H2O (R04738, EC 4.2.1.17). Catalysed by enoyl-CoA hydratase: 114530725; enoyl-CoA hydratase / long-chain 3-hydroxyacyl-CoA dehydrogenase: 114535097.
(28) trans-Hexadec-2-enoyl-CoA => Palmitoyl-CoA. Palmitoyl-CoA + NADP+ <=> trans-Hexadec-2-enoyl-CoA + NADPH + H+ (R01278, EC 1.3.1.38). Catalysed by mitochondrial enoyl-[acyl-carrier protein] reductase / trans-2-enoyl-CoA reductase: 114528846.

Further reactions
  Palmitoyl-CoA => Hexadecanoic acid. Palmitoyl-CoA + H2O <=> CoA + Hexadecanoic acid (R01274, EC 3.1.2.2, 3.1.2.22). Catalysed by acyl-coenzyme A thioesterase 1/2/4: 114517224; palmitoyl-protein thioesterase: 114516116, 114528887; acyl-coenzyme A thioesterase 7: 114518382.
  Malonyl-CoA + Very-long-chain acyl-CoA => Very-long-chain 3-oxoacyl-CoA. Very-long-chain acyl-CoA + Malonyl-CoA <=> Very-long-chain 3-oxoacyl-CoA + CO2 + CoA (R10825, EC 2.3.1.199). Catalysed by elongation of very long chain fatty acids protein 4: 114522149, 114525174, 114527416, 114529533, 114531233, 114535789, 114535790, 114535795, 114540996.
  Very-long-chain 3-oxoacyl-CoA => Very-long-chain (3R)-3-hydroxyacyl-CoA. Very-long-chain (3R)-3-hydroxyacyl-CoA + NADP+ <=> Very-long-chain 3-oxoacyl-CoA + NADPH + H+ (R10826, EC 1.1.1.330). Catalysed by 17beta-estradiol 17-dehydrogenase / very-long-chain 3-oxoacyl-CoA reductase: 114523027, 114523028, 114537532.
  Very-long-chain (3R)-3-hydroxyacyl-CoA => Very-long-chain trans-2,3-dehydroacyl-CoA. Very-long-chain (3R)-3-hydroxyacyl-CoA <=> Very-long-chain trans-2,3-dehydroacyl-CoA + H2O (R10827, EC 4.2.1.134). Catalysed by very-long-chain (3R)-3-hydroxyacyl-CoA dehydratase: 114522643, 114525148.
  Very-long-chain trans-2,3-dehydroacyl-CoA => Long-chain acyl-CoA. Very-long-chain acyl-CoA + NADP+ <=> Very-long-chain trans-2,3-dehydroacyl-CoA + NADPH + H+ (R10828, EC 1.3.1.93). Catalysed by very-long-chain enoyl-CoA reductase: 114526317.
  Long-chain acyl-CoA => Long-chain fatty acid. Long-chain acyl-CoA + H2O <=> Long-chain fatty acid + CoA (R09450, EC 3.1.2.2). Catalysed by acyl-coenzyme A thioesterase 1/2/4: 114517224; acyl-coenzyme A thioesterase THEM4: 114529409, 114529410; acyl-coenzyme A thioesterase 7: 114518382.

Other genes on the map
  114523053: very-long-chain 3-oxoacyl-CoA reductase-like

Modules complete in this genome
  Fatty acid elongation in endoplasmic reticulum (M00415)
  Fatty acid elongation in mitochondria (M00085)
